Interleukin-36 pathway

Organism: Rattus norvegicus
Source: Reactome R-RNO-9014826

Inferred computationally, by protein orthology, from the curated human pathway; names of forms and residue numbers follow that pathway's proteins.

References, PMID: 25673295

Parent pathway: Interleukin-1 family signaling

Steps, following the curated links (steps without a link are placed after those that make their inputs):

Reaction 1: IL36 binds IL1RL2
Inputs: IL36 [extracellular region] + IL1RL2 [plasma membrane]
Outputs: IL36:IL1RL2 [plasma membrane]
Inhibited by: IL36RN [extracellular region]
Where:
  IL36 = any of IL36A, A0A8I6AH64, IL36G
  IL36:IL1RL2 = complex of IL36, IL1RL2
References, PMID: 22315422, 25673295, 25873772, 27307043, 11466363
Next: step 2

Reaction 2: IL36:IL1RL2 binds IL1RAP-1
Inputs: IL36:IL1RL2 + IL1RAP-1
Outputs: IL36:IL1RL2:IL1RAP-1
Takes place in: plasma membrane
Inhibited by: IL36RN,IL1F10:IL1RL2
Where:
  IL36:IL1RL2:IL1RAP-1 = complex of IL36:IL1RL2, IL1RAP-1
  IL36RN,IL1F10:IL1RL2 = complex of IL36RA, IL38, IL1RL2
  IL36RA, IL38 = any of IL36RN, IL1F10
References, PMID: 24355486, 14734551

Reaction 3: IL36RN, IL1F10 bind IL1RL2
Inputs: IL36RA, IL38 [extracellular region] + IL1RL2 [plasma membrane]
Outputs: IL36RN,IL1F10:IL1RL2 [plasma membrane]
References, PMID: 21839423, 22315422, 21848462, 21965679

Genes (7): A0A8I6AH64, Il1f10, Il1rap, Il1rl2, Il36a, Il36g, Il36rn